AMP biosynthesis via de novo pathway in Nocardioides szechwanensis

Class: Purine metabolism. Proteins placed by automatic annotation (unreviewed entries).

Sub-pathway: AMP from IMP
Step 1 of 2: adenylosuccinate synthase (EC 6.3.4.4). Genes: purA (SAMN05192576_2938, A0A1H0EQB5)
  IMP + L-aspartate + GTP = N(6)-(1,2-dicarboxyethyl)-AMP + GDP + phosphate + 2 H(+) [RHEA:15753]
Step 2 of 2: adenylosuccinate lyase (EC 4.3.2.2). Genes: SAMN05192576_2945 (A0A1H0EQL6)
  N(6)-(1,2-dicarboxyethyl)-AMP = fumarate + AMP [RHEA:16853]
  (2S)-2-[5-amino-1-(5-phospho-beta-D-ribosyl)imidazole-4-carboxamido]succinate = 5-amino-1-(5-phospho-beta-D-ribosyl)imidazole-4-carboxamide + fumarate [RHEA:23920]
